# Starch and sucrose metabolism - Neobacillus cucumis
KEGG pathway ncm00500
Organism: Neobacillus cucumis (Prokaryotes > Bacteria > Bacilli > Neobacillus)
Projected from a reference pathway through KEGG orthologs, so not all of it need apply to this organism.
Only part of this genome's gene assignments is listed here.
Class: Metabolism > Carbohydrate metabolism

Glycogen biosynthesis, glucose-1P => glycogen/starch (module M00854, complete in this genome):
(1) D-Glucose 1-phosphate => UDP-glucose. UTP + D-Glucose 1-phosphate <=> Diphosphate + UDP-glucose (R00289, EC 2.7.7.9). Catalysed by UTP--glucose-1-phosphate uridylyltransferase: galU (QNK12_04865), galU (QNK12_25725), galU (QNK12_31070).
(2) UDP-glucose => Amylose. Reaction R00292.
(3) From the substrate of step 1: D-Glucose 1-phosphate => ADP-glucose. ATP + D-Glucose 1-phosphate <=> Diphosphate + ADP-glucose (R00948, EC 2.7.7.27). Catalysed by glucose-1-phosphate adenylyltransferase: QNK12_18985, QNK12_24945, QNK12_24950.
(4) ADP-glucose => Amylose. ADP-glucose + Amylose <=> ADP + Amylose (R02421, EC 2.4.1.21). Catalysed by starch synthase: glgA (QNK12_24940).
(5) Amylose <=> Starch (R02110, EC 2.4.1.18). Catalysed by 1,4-alpha-glucan branching enzyme: glgB (QNK12_24955).

Glycogen degradation, glycogen => glucose-6P (module M00855, partly present):
(1) Starch => D-Glucose 1-phosphate. Starch + Orthophosphate <=> Amylose + D-Glucose 1-phosphate (R02111, EC 2.4.1.1). Catalysed by glycogen phosphorylase: QNK12_24935; pullulanase: pulA (QNK12_24605).
(2) D-Glucose 1-phosphate <=> D-Glucose 6-phosphate (R08639, EC 5.4.2.2). Catalysed by phosphoglucomutase: QNK12_05815.

Further reactions:
* D-Glucose => D-Glucose 6-phosphate. ATP + D-Glucose <=> ADP + D-Glucose 6-phosphate (R00299, EC 2.7.1.2). Catalysed by glucokinase: QNK12_22995, QNK12_27505.
* D-Glucose 6-phosphate <=> D-Fructose 6-phosphate (R00771, EC 5.3.1.9). Catalysed by glucose-6-phosphate isomerase: QNK12_22120, QNK12_26070.
* Cellobiose => D-Glucose. Cellobiose + H2O <=> 2 D-Glucose (R00306, EC 3.2.1.21). Catalysed by beta-glucosidase: QNK12_13125.
* Cellobiose => 6-Phospho-beta-D-glucosyl-(1,4)-D-glucose. Protein N(pi)-phospho-L-histidine + Cellobiose <=> Protein histidine + 6-Phospho-beta-D-glucosyl-(1,4)-D-glucose (R11172, EC 2.7.1.205). Catalysed by cellobiose PTS system EIIA component: QNK12_28995; cellobiose PTS system EIIB component: QNK12_29005.
* 6-Phospho-beta-D-glucosyl-(1,4)-D-glucose => D-Glucose 6-phosphate + D-Glucose. 6-Phospho-beta-D-glucosyl-(1,4)-D-glucose + H2O <=> D-Glucose + D-Glucose 6-phosphate (R00839, EC 3.2.1.86). Catalysed by 6-phospho-beta-glucosidase: QNK12_09625, QNK12_28985, QNK12_28990.
* Cellodextrin => Cellobiose + D-Glucose. Cellodextrin + (n-2) H2O <=> (n-2) D-Glucose + Cellobiose (R02887, EC 3.2.1.21). Catalysed by beta-glucosidase: QNK12_13125.
* Starch <=> Dextrin + Maltose (R02112, EC 3.2.1.1, 3.2.1.133). Catalysed by alpha-amylase: QNK12_15590; cyclomaltodextrinase / maltogenic alpha-amylase / neopullulanase: QNK12_03490.
* Maltose => D-Glucose. Maltose + H2O <=> 2 D-Glucose (R00028, EC 3.2.1.20). Catalysed by alpha-glucosidase: QNK12_03515.
* Dextrin => D-Glucose. Dextrin + H2O <=> D-Glucose + Dextrin (R01791, EC 3.2.1.10). Catalysed by oligo-1,6-glucosidase: QNK12_03485.
* Cyclomaltodextrin => Maltodextrin. Cyclomaltodextrin + H2O <=> Maltodextrin (R03122, EC 3.2.1.54). Catalysed by cyclomaltodextrinase / maltogenic alpha-amylase / neopullulanase: QNK12_03490.
* Maltodextrin => Maltose. Maltodextrin + H2O <=> Maltose (R11262, EC 3.2.1.1, 3.2.1.133). Catalysed by alpha-amylase: QNK12_15590; cyclomaltodextrinase / maltogenic alpha-amylase / neopullulanase: QNK12_03490.
* Sucrose => D-Glucose + D-Fructose. Sucrose + H2O <=> D-Fructose + D-Glucose (R00801, EC 3.2.1.10, 3.2.1.20). Catalysed by oligo-1,6-glucosidase: QNK12_03485; alpha-glucosidase: QNK12_03515.
* D-Fructose => D-Fructose 6-phosphate. ATP + D-Fructose <=> ADP + D-Fructose 6-phosphate (R00760, EC 2.7.1.4). Catalysed by fructokinase: QNK12_12430.
* Isomaltose => D-Glucose. Isomaltose + H2O <=> alpha-D-Glucose + D-Glucose (R01718, EC 3.2.1.10). Catalysed by oligo-1,6-glucosidase: QNK12_03485.
* beta-D-Glucoside => D-Glucose. beta-D-Glucoside + H2O <=> D-Glucose + ROH (R03527, EC 3.2.1.21). Catalysed by beta-glucosidase: QNK12_13125.

Modules complete in this genome:
* Glycogen biosynthesis, glucose-1P => glycogen/starch (M00854)
